MapMan bin: Lipid metabolism > fatty acid metabolism > fatty acid degradation > glyoxylate cycle > acetate-malate shunt > peroxisomal acetyl-CoA synthetase (ACN/BZU)
Species: Lotus japonicus
Database: MapMan bin assignment (MapMan store resource 543)
Identifier: 5.1.9.6.6.1
Parent bin: Lipid metabolism > fatty acid metabolism > fatty acid degradation > glyoxylate cycle > acetate-malate shunt

Genes assigned to this bin (2):
- lotjagi4g1v0335600
- lotjagi6g1v0256400
